Thiamine diphosphate biosynthesis in Tenacibaculum pelagium

Class: Cofactor biosynthesis. Proteins placed by automatic annotation (unreviewed entries).

Sub-pathway: thiamine diphosphate from thiamine phosphate
Step 1 of 1: thiamine-phosphate kinase (EC 2.7.4.16). Genes: thiL (H3Z83_11550, A0A839AS36)
  thiamine phosphate + ATP = thiamine diphosphate + ADP [RHEA:15913]
